Pathway: Fatty acid biosynthesis - Tetraodon nigroviridis (spotted green pufferfish)
KEGG pathway tng00061
Organism: Tetraodon nigroviridis (spotted green pufferfish) (Eukaryotes > Animals > Fishes > other Teleostei)
Derived from the reference map by orthology, which does not show that the pathway is active here.
Only part of this genome's gene assignments is listed here.
Class: Metabolism > Lipid metabolism

Fatty acid biosynthesis, elongation (module M00083, complete in this genome):
1. Acetyl-[acyl-carrier protein] + Malonyl-[acyl-carrier protein] => Acetoacetyl-[acp]. Acetyl-[acyl-carrier protein] + Malonyl-[acyl-carrier protein] <=> Acetoacetyl-[acp] + CO2 + Acyl-carrier protein (R04355, EC 2.3.1.179, 2.3.1.85). Catalysed by fatty acid synthase, animal type: GSTEN00010858G001; 3-oxoacyl-[acyl-carrier-protein] synthase II: GSTEN00033705G001.
2. Acetoacetyl-[acp] <=> (3R)-3-Hydroxybutanoyl-[acyl-carrier protein]. (3R)-3-Hydroxybutanoyl-[acyl-carrier protein] + NADP+ <=> Acetoacetyl-[acp] + NADPH + H+ (R04533, EC 2.3.1.85). Catalysed by fatty acid synthase, animal type: GSTEN00010858G001.
3. (3R)-3-Hydroxybutanoyl-[acyl-carrier protein] <=> But-2-enoyl-[acyl-carrier protein]. (3R)-3-Hydroxybutanoyl-[acyl-carrier protein] <=> But-2-enoyl-[acyl-carrier protein] + H2O (R04428, EC 2.3.1.85, 4.2.1.-). Catalysed by fatty acid synthase, animal type: GSTEN00010858G001; 3-hydroxyacyl-thioester dehydratase, animal type: GSTEN00002197G001, GSTEN00003016G001.
4. But-2-enoyl-[acyl-carrier protein] <=> Butyryl-[acp]. Butyryl-[acp] + NADP+ <=> But-2-enoyl-[acyl-carrier protein] + NADPH + H+ (R04430, EC 2.3.1.85, 1.3.1.-). Catalysed by fatty acid synthase, animal type: GSTEN00010858G001; mitochondrial enoyl-[acyl-carrier protein] reductase / trans-2-enoyl-CoA reductase: GSTEN00009565G001.
5. Butyryl-[acp] + Malonyl-[acyl-carrier protein] => 3-Oxohexanoyl-[acp]. Butyryl-[acp] + Malonyl-[acyl-carrier protein] <=> 3-Oxohexanoyl-[acp] + CO2 + Acyl-carrier protein (R04952, EC 2.3.1.179, 2.3.1.85). Catalysed by fatty acid synthase, animal type: GSTEN00010858G001; 3-oxoacyl-[acyl-carrier-protein] synthase II: GSTEN00033705G001.
6. 3-Oxohexanoyl-[acp] <=> (3R)-3-Hydroxyhexanoyl-[acyl-carrier protein]. (3R)-3-Hydroxyhexanoyl-[acyl-carrier protein] + NADP+ <=> 3-Oxohexanoyl-[acp] + NADPH + H+ (R04953, EC 2.3.1.85). Catalysed by fatty acid synthase, animal type: GSTEN00010858G001.
7. (3R)-3-Hydroxyhexanoyl-[acyl-carrier protein] <=> trans-Hex-2-enoyl-[acp]. (3R)-3-Hydroxyhexanoyl-[acyl-carrier protein] <=> trans-Hex-2-enoyl-[acp] + H2O (R04954, EC 2.3.1.85, 4.2.1.-). Catalysed by fatty acid synthase, animal type: GSTEN00010858G001; 3-hydroxyacyl-thioester dehydratase, animal type: GSTEN00002197G001, GSTEN00003016G001.
8. trans-Hex-2-enoyl-[acp] <=> Hexanoyl-[acp]. Hexanoyl-[acp] + NADP+ <=> trans-Hex-2-enoyl-[acp] + NADPH + H+ (R04956, EC 2.3.1.85, 1.3.1.-). Catalysed by fatty acid synthase, animal type: GSTEN00010858G001; mitochondrial enoyl-[acyl-carrier protein] reductase / trans-2-enoyl-CoA reductase: GSTEN00009565G001.
9. Hexanoyl-[acp] + Malonyl-[acyl-carrier protein] => 3-Oxooctanoyl-[acp]. Hexanoyl-[acp] + Malonyl-[acyl-carrier protein] <=> 3-Oxooctanoyl-[acp] + CO2 + Acyl-carrier protein (R04957, EC 2.3.1.179, 2.3.1.85). Catalysed by fatty acid synthase, animal type: GSTEN00010858G001; 3-oxoacyl-[acyl-carrier-protein] synthase II: GSTEN00033705G001.
10. 3-Oxooctanoyl-[acp] <=> (3R)-3-Hydroxyoctanoyl-[acyl-carrier protein]. (3R)-3-Hydroxyoctanoyl-[acyl-carrier protein] + NADP+ <=> 3-Oxooctanoyl-[acp] + NADPH + H+ (R04536, EC 2.3.1.85). Catalysed by fatty acid synthase, animal type: GSTEN00010858G001.
11. (3R)-3-Hydroxyoctanoyl-[acyl-carrier protein] <=> trans-Oct-2-enoyl-[acp]. (3R)-3-Hydroxyoctanoyl-[acyl-carrier protein] <=> trans-Oct-2-enoyl-[acp] + H2O (R04537, EC 2.3.1.85, 4.2.1.-). Catalysed by fatty acid synthase, animal type: GSTEN00010858G001; 3-hydroxyacyl-thioester dehydratase, animal type: GSTEN00002197G001, GSTEN00003016G001.
12. trans-Oct-2-enoyl-[acp] <=> Octanoyl-[acp]. Octanoyl-[acp] + NADP+ <=> trans-Oct-2-enoyl-[acp] + NADPH + H+ (R04959, EC 2.3.1.85, 1.3.1.-). Catalysed by fatty acid synthase, animal type: GSTEN00010858G001; mitochondrial enoyl-[acyl-carrier protein] reductase / trans-2-enoyl-CoA reductase: GSTEN00009565G001.
13. Octanoyl-[acp] + Malonyl-[acyl-carrier protein] => 3-Oxodecanoyl-[acp]. Octanoyl-[acp] + Malonyl-[acyl-carrier protein] <=> 3-Oxodecanoyl-[acp] + CO2 + Acyl-carrier protein (R04960, EC 2.3.1.179, 2.3.1.85). Catalysed by fatty acid synthase, animal type: GSTEN00010858G001; 3-oxoacyl-[acyl-carrier-protein] synthase II: GSTEN00033705G001.
14. 3-Oxodecanoyl-[acp] <=> (3R)-3-Hydroxydecanoyl-[acyl-carrier protein]. (3R)-3-Hydroxydecanoyl-[acyl-carrier protein] + NADP+ <=> 3-Oxodecanoyl-[acp] + NADPH (R04534, EC 2.3.1.85). Catalysed by fatty acid synthase, animal type: GSTEN00010858G001.
15. (3R)-3-Hydroxydecanoyl-[acyl-carrier protein] <=> trans-Dec-2-enoyl-[acp]. (3R)-3-Hydroxydecanoyl-[acyl-carrier protein] <=> trans-Dec-2-enoyl-[acp] + H2O (R04535, EC 2.3.1.85, 4.2.1.-). Catalysed by fatty acid synthase, animal type: GSTEN00010858G001; 3-hydroxyacyl-thioester dehydratase, animal type: GSTEN00002197G001, GSTEN00003016G001.
16. trans-Dec-2-enoyl-[acp] <=> Decanoyl-[acp]. Decanoyl-[acp] + NADP+ <=> trans-Dec-2-enoyl-[acp] + NADPH + H+ (R04962, EC 2.3.1.85, 1.3.1.-). Catalysed by fatty acid synthase, animal type: GSTEN00010858G001; mitochondrial enoyl-[acyl-carrier protein] reductase / trans-2-enoyl-CoA reductase: GSTEN00009565G001.
17. Decanoyl-[acp] + Malonyl-[acyl-carrier protein] => 3-Oxododecanoyl-[acp]. Decanoyl-[acp] + Malonyl-[acyl-carrier protein] <=> 3-Oxododecanoyl-[acp] + CO2 + Acyl-carrier protein (R04963, EC 2.3.1.179, 2.3.1.85). Catalysed by fatty acid synthase, animal type: GSTEN00010858G001; 3-oxoacyl-[acyl-carrier-protein] synthase II: GSTEN00033705G001.
18. 3-Oxododecanoyl-[acp] <=> (3R)-3-Hydroxydodecanoyl-[acyl-carrier protein]. (3R)-3-Hydroxydodecanoyl-[acyl-carrier protein] + NADP+ <=> 3-Oxododecanoyl-[acp] + NADPH + H+ (R04964, EC 2.3.1.85). Catalysed by fatty acid synthase, animal type: GSTEN00010858G001.
19. (3R)-3-Hydroxydodecanoyl-[acyl-carrier protein] <=> trans-Dodec-2-enoyl-[acp]. (3R)-3-Hydroxydodecanoyl-[acyl-carrier protein] <=> trans-Dodec-2-enoyl-[acp] + H2O (R04965, EC 2.3.1.85, 4.2.1.-). Catalysed by fatty acid synthase, animal type: GSTEN00010858G001; 3-hydroxyacyl-thioester dehydratase, animal type: GSTEN00002197G001, GSTEN00003016G001.
20. trans-Dodec-2-enoyl-[acp] <=> Dodecanoyl-[acyl-carrier protein]. Dodecanoyl-[acyl-carrier protein] + NADP+ <=> trans-Dodec-2-enoyl-[acp] + NADPH + H+ (R04725, EC 2.3.1.85, 1.3.1.-). Catalysed by fatty acid synthase, animal type: GSTEN00010858G001; mitochondrial enoyl-[acyl-carrier protein] reductase / trans-2-enoyl-CoA reductase: GSTEN00009565G001.
21. Dodecanoyl-[acyl-carrier protein] + Malonyl-[acyl-carrier protein] => 3-Oxotetradecanoyl-[acp]. Dodecanoyl-[acyl-carrier protein] + Malonyl-[acyl-carrier protein] <=> 3-Oxotetradecanoyl-[acp] + CO2 + Acyl-carrier protein (R04726, EC 2.3.1.179, 2.3.1.85). Catalysed by fatty acid synthase, animal type: GSTEN00010858G001; 3-oxoacyl-[acyl-carrier-protein] synthase II: GSTEN00033705G001.
22. 3-Oxotetradecanoyl-[acp] <=> (3R)-3-Hydroxytetradecanoyl-[acyl-carrier protein]. (3R)-3-Hydroxytetradecanoyl-[acyl-carrier protein] + NADP+ <=> 3-Oxotetradecanoyl-[acp] + NADPH + H+ (R04566, EC 2.3.1.85). Catalysed by fatty acid synthase, animal type: GSTEN00010858G001.
23. (3R)-3-Hydroxytetradecanoyl-[acyl-carrier protein] <=> trans-Tetradec-2-enoyl-[acp]. (3R)-3-Hydroxytetradecanoyl-[acyl-carrier protein] <=> trans-Tetradec-2-enoyl-[acp] + H2O (R04568, EC 2.3.1.85, 4.2.1.-). Catalysed by fatty acid synthase, animal type: GSTEN00010858G001; 3-hydroxyacyl-thioester dehydratase, animal type: GSTEN00002197G001, GSTEN00003016G001.
24. trans-Tetradec-2-enoyl-[acp] <=> Tetradecanoyl-[acp]. Tetradecanoyl-[acp] + NADP+ <=> trans-Tetradec-2-enoyl-[acp] + NADPH + H+ (R04967, EC 2.3.1.85, 1.3.1.-). Catalysed by fatty acid synthase, animal type: GSTEN00010858G001; mitochondrial enoyl-[acyl-carrier protein] reductase / trans-2-enoyl-CoA reductase: GSTEN00009565G001.
25. Tetradecanoyl-[acp] + Malonyl-[acyl-carrier protein] => 3-Oxohexadecanoyl-[acp]. Tetradecanoyl-[acp] + Malonyl-[acyl-carrier protein] <=> 3-Oxohexadecanoyl-[acp] + CO2 + Acyl-carrier protein (R04968, EC 2.3.1.179, 2.3.1.85). Catalysed by fatty acid synthase, animal type: GSTEN00010858G001; 3-oxoacyl-[acyl-carrier-protein] synthase II: GSTEN00033705G001.
26. 3-Oxohexadecanoyl-[acp] <=> (3R)-3-Hydroxypalmitoyl-[acyl-carrier protein]. (3R)-3-Hydroxypalmitoyl-[acyl-carrier protein] + NADP+ <=> 3-Oxohexadecanoyl-[acp] + NADPH + H+ (R04543, EC 2.3.1.85). Catalysed by fatty acid synthase, animal type: GSTEN00010858G001.
27. (3R)-3-Hydroxypalmitoyl-[acyl-carrier protein] <=> trans-Hexadec-2-enoyl-[acp]. (3R)-3-Hydroxypalmitoyl-[acyl-carrier protein] <=> trans-Hexadec-2-enoyl-[acp] + H2O (R04544, EC 2.3.1.85, 4.2.1.-). Catalysed by fatty acid synthase, animal type: GSTEN00010858G001; 3-hydroxyacyl-thioester dehydratase, animal type: GSTEN00002197G001, GSTEN00003016G001.
28. trans-Hexadec-2-enoyl-[acp] <=> Hexadecanoyl-[acp]. Hexadecanoyl-[acp] + NADP+ <=> trans-Hexadec-2-enoyl-[acp] + NADPH + H+ (R04970, EC 2.3.1.85, 1.3.1.-). Catalysed by fatty acid synthase, animal type: GSTEN00010858G001; mitochondrial enoyl-[acyl-carrier protein] reductase / trans-2-enoyl-CoA reductase: GSTEN00009565G001.

Fatty acid biosynthesis, initiation (module M00082, partly present):
1. Acetyl-CoA <=> Malonyl-CoA. ATP + Acetyl-CoA + HCO3- <=> ADP + Orthophosphate + Malonyl-CoA (R00742, EC 6.4.1.2). Catalysed by acetyl-CoA carboxylase / biotin carboxylase 2: GSTEN00029540G001.
2. Malonyl-CoA => Malonyl-[acyl-carrier protein]. Malonyl-CoA + Acyl-carrier protein <=> CoA + Malonyl-[acyl-carrier protein] (R01626, EC 2.3.1.39, 2.3.1.85). Catalysed by [acyl-carrier-protein] S-malonyltransferase: GSTEN00021556G001; fatty acid synthase, animal type: GSTEN00010858G001.
3. From the substrate of step 1: Acetyl-CoA => Acetyl-[acyl-carrier protein]. Acetyl-CoA + Acyl-carrier protein <=> CoA + Acetyl-[acyl-carrier protein] (R01624, EC 2.3.1.85). Catalysed by fatty acid synthase, animal type: GSTEN00010858G001.
4. Acetyl-[acyl-carrier protein] + Malonyl-[acyl-carrier protein] => Acetoacetyl-[acp]. Reaction R04355 (GSTEN00010858G001, GSTEN00033705G001), as in step 1 of module M00083.

Further reactions:
- Hexadecanoic acid => Palmitoyl-CoA. ATP + Hexadecanoic acid + CoA <=> AMP + Palmitoyl-CoA + Diphosphate (R01280, EC 6.2.1.3). Catalysed by long-chain-fatty-acid---CoA ligase: GSTEN00001203G001, GSTEN00019176G001, GSTEN00020444G001, GSTEN00026734G001, GSTEN00026940G001, GSTEN00028441G001, GSTEN00029359G001, GSTEN00029871G001, GSTEN00033506G001; long-chain-fatty-acid---CoA ligase: GSTEN00011376G001, GSTEN00028995G001, GSTEN00028996G001.
- Acyl-[acyl-carrier protein] + Malonyl-[acyl-carrier protein] => 3-Oxoacyl-[acyl-carrier protein]. Acyl-[acyl-carrier protein] + Malonyl-[acyl-carrier protein] <=> 3-Oxoacyl-[acyl-carrier protein] + CO2 + Acyl-carrier protein (R02768, EC 2.3.1.179). Catalysed by 3-oxoacyl-[acyl-carrier-protein] synthase II: GSTEN00033705G001.
- (3R)-3-Hydroxyacyl-[acyl-carrier protein] <=> trans-2,3-Dehydroacyl-[acyl-carrier protein]. (3R)-3-Hydroxyacyl-[acyl-carrier protein] <=> trans-2,3-Dehydroacyl-[acyl-carrier protein] + H2O (R10208, EC 4.2.1.-). Catalysed by 3-hydroxyacyl-thioester dehydratase, animal type: GSTEN00002197G001, GSTEN00003016G001.
- trans-2,3-Dehydroacyl-[acyl-carrier protein] <=> Acyl-[acyl-carrier protein]. Acyl-[acyl-carrier protein] + NADP+ <=> trans-2,3-Dehydroacyl-[acyl-carrier protein] + NADPH + H+ (R01404, EC 1.3.1.-). Catalysed by fatty acid synthase, animal type: GSTEN00010858G001; mitochondrial enoyl-[acyl-carrier protein] reductase / trans-2-enoyl-CoA reductase: GSTEN00009565G001.
- Hexadecanoyl-[acp] + Malonyl-[acyl-carrier protein] => 3-Oxostearoyl-[acp]. Hexadecanoyl-[acp] + Malonyl-[acyl-carrier protein] <=> 3-Oxostearoyl-[acp] + Acyl-carrier protein + CO2 (R07762, EC 2.3.1.179). Catalysed by 3-oxoacyl-[acyl-carrier-protein] synthase II: GSTEN00033705G001.
- Octanoyl-[acp] => Octanoic acid. Octanoyl-[acp] + H2O <=> Acyl-carrier protein + Octanoic acid (R08157, EC 3.1.2.21). Catalysed by medium-chain acyl-[acyl-carrier-protein] hydrolase: GSTEN00003671G001.
- Decanoyl-[acp] => Decanoic acid. Decanoyl-[acp] + H2O <=> Acyl-carrier protein + Decanoic acid (R08158, EC 3.1.2.21). Catalysed by medium-chain acyl-[acyl-carrier-protein] hydrolase: GSTEN00003671G001.
- Dodecanoyl-[acyl-carrier protein] => Dodecanoic acid. Dodecanoyl-[acyl-carrier protein] + H2O <=> Acyl-carrier protein + Dodecanoic acid (R04014, EC 3.1.2.21). Catalysed by medium-chain acyl-[acyl-carrier-protein] hydrolase: GSTEN00003671G001.
- Tetradecanoyl-[acp] => Tetradecanoic acid. Tetradecanoyl-[acp] + H2O <=> Acyl-carrier protein + Tetradecanoic acid (R08159, EC 3.1.2.14). Catalysed by fatty acid synthase, animal type: GSTEN00010858G001.
- Hexadecanoyl-[acp] => Hexadecanoic acid. Hexadecanoyl-[acp] + H2O <=> Acyl-carrier protein + Hexadecanoic acid (R01706, EC 2.3.1.85). Catalysed by fatty acid synthase, animal type: GSTEN00010858G001.
- Malonyl-CoA + Acetyl-CoA => Long-chain fatty acid. Acetyl-CoA + n Malonyl-CoA + 2n NADPH + 2n H+ <=> Long-chain fatty acid + n CO2 + 2n NADP+ + (n+1) CoA + n H2O (R05188, EC 2.3.1.85). Catalysed by fatty acid synthase, animal type: GSTEN00010858G001.
- Long-chain fatty acid => Long-chain acyl-CoA. ATP + Long-chain fatty acid + CoA <=> AMP + Diphosphate + Long-chain acyl-CoA (R00390, EC 6.2.1.3). Catalysed by long-chain-fatty-acid---CoA ligase: GSTEN00001203G001, GSTEN00019176G001, GSTEN00020444G001, GSTEN00026734G001, GSTEN00026940G001, GSTEN00028441G001, GSTEN00029359G001, GSTEN00029871G001, GSTEN00033506G001; long-chain-fatty-acid---CoA ligase: GSTEN00011376G001, GSTEN00028995G001, GSTEN00028996G001.
- Malonate => Malonyl-CoA. ATP + Malonate + CoA <=> AMP + Diphosphate + Malonyl-CoA (R12300, EC 6.2.1.76, 6.2.1.-). Catalysed by malonyl-CoA/methylmalonyl-CoA synthetase: GSTEN00017876G001.
- Long-chain acyl-[acyl-carrier protein] => Long-chain fatty acid. Long-chain acyl-[acyl-carrier protein] + H2O <=> Acyl-carrier protein + Long-chain fatty acid (R12329, EC 3.1.2.21). Catalysed by medium-chain acyl-[acyl-carrier-protein] hydrolase: GSTEN00003671G001.

Other genes on the map:
- GSTEN00033718G001: unnamed protein product [K13370; EC 1.1.1.62, 1.1.1.239]

Modules complete in this genome:
- beta-Oxidation, acyl-CoA synthesis (M00086)
- Fatty acid biosynthesis, elongation (M00083)
